# RNA biosynthesis > RNA polymerase III-dependent transcription > TFIIIf transcription factor heterodimer > small subunit

Organism: Medicago truncatula
Source: MapMan bin assignment (PLAZA 5.0)

Genes assigned to this bin (2):
- Medtr5g019810
- Medtr5g026040

Identifier: 15.4.6.1
Parent bin: RNA biosynthesis > RNA polymerase III-dependent transcription > TFIIIf transcription factor heterodimer
